fructose 2,6-bisphosphate biosynthesis

Organism: Aquilegia coerulea
Source: AcoeruleaCyc enzyme list, placed on PMN pathways by enzyme name (computationally predicted pathway/genome database)

Steps:
1. H2O + β-D-fructose 2,6-bisphosphate => phosphate + β-D-fructofuranose 6-phosphate (EC 3.1.3.46; 3.1.3.46-RXN)
   enzyme: fructose-2,6-bisphosphatase, encoded by Aqcoe1G410500
   follows step 2
2. β-D-fructofuranose 6-phosphate + ATP => H+ + β-D-fructose 2,6-bisphosphate + ADP (EC 2.7.1.105; 6-PHOSPHOFRUCTO-2-KINASE-RXN)
   enzyme: fructose-6P, 2 kinase, encoded by Aqcoe1G410500

Genes (1): Aqcoe1G410500

Identifier: PWY66-423
Pathway class: Metabolic Regulator Biosynthesis
Evidence in the reference record: computational

Summary (from the reference record of this pathway):
General Background Fructose-2,6-bisphosphate is a potent allosteric regulator with dual simultaneous functions. It is an activator of phosphofructokinase and an inhibitor of fructose-1,6-bisphosphatase, the key rate-limiting enzymes of glycolysis and gluconeogenesis, respectively [PMID 1657152, 8393580, 7574501]. In plants β-D-fructose 2,6-bisphosphate is a key regulator of primary carbohydrate metabolism in photosynthetic tissues [PMID 10899575]. An increased concentration of intracellular β-D-fructose 2,6-bisphosphate increases glycolytic flux, while at low concentrations of the metabolite, there is a net increase in gluconeogenic flux [PMID 12379646]. The metabolic role of β-D-fructose 2,6-bisphosphate has great potential for therapeutic intervention in type II diabetes [PMID 11165514]. About this Pathway Mammals and plants have bifunctional 6-phosphofructo-2-kinase/fructose-2,6-bisphosphatases (PFK/FBPases) that catalyze both the synthesis and degradation of β-D-fructose 2,6-bisphosphate due to two independent catalytic domains in a single polypeptide chain. The kinase domain is localized within the amino-terminal part of the enzyme, and the bisphosphatase domain is in the carboxy-terminal region [PMID 16839880].TIGAR, a novel p53-inducible protein, only catalyzes the dephosphorylation of β-D-fructose 2,6-bisphosphate. In fungi two different enzymes catalyze the two functions. It has been suggested that the primary role of the enzyme is protection against oxidative stress [PMID 16839880]. It increases flux through gluconeogenesis, which increases the isomerization of β-D-fructofuranose 6-phosphate to D-glucopyranose 6-phosphate. The latter metabolite is diverted into the pentose phosphate pathway resulting in the generation of NADPH required for glutathione-peroxide redox reactions and glutathione-glutaredoxin redox reactions and production of glutathione, an important anti-oxidant.
